Fatty acid degradation - Neisseria brasiliensis
KEGG pathway nbl00071
Organism: Neisseria brasiliensis (Prokaryotes > Bacteria > Betaproteobacteria > Neisseria)
The steps and any description are KEGG's general ones. This genome's genes are matched to them by orthology.
Class: Metabolism > Lipid metabolism

Reactions:
* Palmitoyl-CoA => trans-Hexadec-2-enoyl-CoA. Palmitoyl-CoA + FAD <=> trans-Hexadec-2-enoyl-CoA + FADH2 (R01279, EC 1.3.99.-). Catalysed by acyl-CoA dehydrogenase: GJV52_02850.
* Tetradecanoyl-CoA => trans-Tetradec-2-enoyl-CoA. Tetradecanoyl-CoA + FAD <=> trans-Tetradec-2-enoyl-CoA + FADH2 (R03990, EC 1.3.99.-). Catalysed by acyl-CoA dehydrogenase: GJV52_02850.
* Lauroyl-CoA => 2-trans-Dodecenoyl-CoA. Lauroyl-CoA + FAD <=> 2-trans-Dodecenoyl-CoA + FADH2 (R03857, EC 1.3.99.-). Catalysed by acyl-CoA dehydrogenase: GJV52_02850.
* Decanoyl-CoA => trans-Dec-2-enoyl-CoA. Decanoyl-CoA + FAD <=> trans-Dec-2-enoyl-CoA + FADH2 (R04754, EC 1.3.99.-). Catalysed by acyl-CoA dehydrogenase: GJV52_02850.
* Octanoyl-CoA => trans-Oct-2-enoyl-CoA. Octanoyl-CoA + FAD <=> trans-Oct-2-enoyl-CoA + FADH2 (R03777, EC 1.3.99.-). Catalysed by acyl-CoA dehydrogenase: GJV52_02850.
* Hexanoyl-CoA => trans-Hex-2-enoyl-CoA. Hexanoyl-CoA + FAD <=> trans-Hex-2-enoyl-CoA + FADH2 (R04751, EC 1.3.99.-). Catalysed by acyl-CoA dehydrogenase: GJV52_02850.
* Butanoyl-CoA => Crotonoyl-CoA. Butanoyl-CoA + FAD <=> FADH2 + Crotonoyl-CoA (R01175, EC 1.3.99.-). Catalysed by acyl-CoA dehydrogenase: GJV52_02850.
* Hexadecanoic acid <=> Palmitoyl-CoA. ATP + Hexadecanoic acid + CoA <=> AMP + Palmitoyl-CoA + Diphosphate (R01280, EC 6.2.1.3). Catalysed by long-chain-fatty-acid---CoA ligase: GJV52_01425, GJV52_13035.
* Primary alcohol <=> Aldehyde. Primary alcohol + NAD+ <=> Aldehyde + NADH + H+ (R00623, EC 1.1.1.1). Catalysed by alcohol dehydrogenase, propanol-preferring: adhP (GJV52_00490).
* Aldehyde <=> Fatty acid. Aldehyde + NAD+ + H2O <=> Fatty acid + NADH + H+ (R00631, EC 1.2.1.3). Catalysed by aldehyde dehydrogenase (NAD+): GJV52_00495.

Modules complete in this genome:
* beta-Oxidation, acyl-CoA synthesis (M00086)
